MapMan bin: Cell cycle organisation > DNA replication > maturation
Species: Triticum dicoccoides
Database: MapMan bin assignment (PLAZA 5.0)
Identifier: 13.2.4
Parent bin: Cell cycle organisation > DNA replication
Child terms with annotated genes: Cell cycle organisation > DNA replication > maturation > flap structure-specific endonuclease (FEN1) (5); Cell cycle organisation > DNA replication > maturation > DNA ligase (LIG1) (2); Cell cycle organisation > DNA replication > maturation > auxiliary factor (JHS1/DNA2) (2)

Cell cycle organisation > DNA replication > maturation > flap structure-specific endonuclease (FEN1) (5):
- LOC119268715 (flap endonuclease 1-A-like)
- LOC119349230 (flap endonuclease 1-A-like)
- TRIDC1AG053140
- TRIDC4AG053600
- TRIDC5BG076560

Cell cycle organisation > DNA replication > maturation > DNA ligase (LIG1) (2):
TRIDC1AG026200, TRIDC1BG030750

Cell cycle organisation > DNA replication > maturation > auxiliary factor (JHS1/DNA2) (2):
- LOC119365592 (DNA replication ATP-dependent helicase/nuclease JHS1-like)
- LOC119356412 (DNA replication ATP-dependent helicase/nuclease JHS1-like)
